AGORA2 Intestinimonas butyriciproducens SRB 521 5 I, a genome-scale metabolic model of Intestinimonas butyriciproducens SRB 521 5 I: subsystems with one or two reactions
Reactions are grouped by the subsystem they have in other AGORA2 strains.

Carbon fixation pathways in prokaryotes
- 3-hydroxypropanoyl-CoA(4-) <=> Water + acryloyl-CoA(4-) in the cytoplasm. 3-Hydroxypropionyl-CoA hydro-lyase, encoded by Intestinimonas_butyriciproducens_SRB_521_5_I__.RAST.CDS.683 or Intestinimonas_butyriciproducens_SRB_521_5_I__.RAST.CDS.2653 or Intestinimonas_butyriciproducens_SRB_521_5_I__.RAST.CDS.2013 or Intestinimonas_butyriciproducens_SRB_521_5_I__.RAST.CDS.867 or Intestinimonas_butyriciproducens_SRB_521_5_I__.RAST.CDS.2855 or Intestinimonas_butyriciproducens_SRB_521_5_I__.RAST.CDS.2644 or Intestinimonas_butyriciproducens_SRB_521_5_I__.RAST.CDS.370 or Intestinimonas_butyriciproducens_SRB_521_5_I__.RAST.CDS.866 or Intestinimonas_butyriciproducens_SRB_521_5_I__.RAST.CDS.2401 or Intestinimonas_butyriciproducens_SRB_521_5_I__.RAST.CDS.2854.

Aminobenzoate degradation
- 4-nitrophenyl phosphate(2-) + Water => proton + hydrogenphosphate + 4-Hydroxynitrobenzene, p-Nitrophenol in the cytoplasm. 4-Nitrophenyl phosphate phosphohydrolase (EC 3.1.3.1, 3.1.3.2, 3.1.3.41), encoded by Intestinimonas_butyriciproducens_SRB_521_5_I__.RAST.CDS.1096 or Intestinimonas_butyriciproducens_SRB_521_5_I__.RAST.CDS.2721.

Respiration
- ADP [cytoplasm] + 4 proton [extracellular] + hydrogenphosphate [cytoplasm] => ATP [cytoplasm] + Water [cytoplasm] + 3 proton [cytoplasm]. ATP synthase (four protons for one ATP) (EC 3.6.3.14), no gene assigned.

Biotin metabolism
- Holocarboxylase (biotin covalent bound to Lys residue of apoC) + ATP + Bicarbonate => ADP + Carboxybiotin-carboxyl-carrier protein + proton + hydrogenphosphate in the cytoplasm. biotin-carboxyl-carrier-protein:carbon-dioxide ligase (ADP-forming), encoded by Intestinimonas_butyriciproducens_SRB_521_5_I__.RAST.CDS.318 and unknown genes.

Benzoate degradation
- 2-Carboxy-2,5-dihydro-5-oxofuran-2-acetate + proton => 5-Oxo-4,5-dihydrofuran-2-acetate + Carbon dioxide in the cytoplasm. 4-carboxymuconolactone decarboxylase (EC 4.1.1.44), encoded by Intestinimonas_butyriciproducens_SRB_521_5_I__.RAST.CDS.2535.

Plant polysaccharide degradation
- Dextran 40, 1,6-alpha-D-Glucan + 40 Water => 40 Maltose in the extracellular. alpha-dextrin endo-1,6-alpha-glucosidase/ pullulanase (EC 3.2.1.41), no gene assigned.

Nucleotide sugar metabolism
- dTTP + D-Glucose 1-phosphate + proton => dTDP-glucose(2-) + Diphosphate in the cytoplasm. Glucose-1-Phosphate Thymidylyltransferase (EC 2.7.7.24), encoded by Intestinimonas_butyriciproducens_SRB_521_5_I__.RAST.CDS.1295.
- dTDP-glucose(2-) => dTDP-4-dehydro-6-deoxy-alpha-D-glucose(2-) + Water in the cytoplasm. DTDPglucose 4, 6-Dehydratase (EC 4.2.1.46), encoded by Intestinimonas_butyriciproducens_SRB_521_5_I__.RAST.CDS.1297.

tRNA Charging
- L-Glutamyl-tRNA(Glu) + proton + Nicotinamide adenine dinucleotide phosphate - reduced => L-Glutamate 1-semialdehyde + Nicotinamide adenine dinucleotide phosphate + tRNA (Glu) in the cytoplasm. glutamyl-tRNA reductase (EC 1.2.1.70), encoded by Intestinimonas_butyriciproducens_SRB_521_5_I__.RAST.CDS.1883.
- ATP + L-glutamate + tRNA (Glu) => AMP + L-Glutamyl-tRNA(Glu) + Diphosphate in the cytoplasm. Glutamyl-tRNA synthetase (EC 6.1.1.17), encoded by Intestinimonas_butyriciproducens_SRB_521_5_I__.RAST.CDS.1345.

Inositol phosphate metabolism
- myo-inositol + Nicotinamide adenine dinucleotide => 2-Inosose + proton + Nicotinamide adenine dinucleotide - reduced in the cytoplasm. inositol 2 dehydrogenase (EC 1.1.1.18), encoded by Intestinimonas_butyriciproducens_SRB_521_5_I__.RAST.CDS.3158.

Squalene and cholesterol synthesis
- Isopentenyl diphosphate <=> Dimethylallyl diphosphate in the cytoplasm. Isopentenyl-Diphosphate D-Isomerase (EC 5.3.3.2), encoded by Intestinimonas_butyriciproducens_SRB_521_5_I__.RAST.CDS.2624.

Oxidative phosphorylation
- Water + Diphosphate => proton + 2 hydrogenphosphate in the cytoplasm. Inorganic Diphosphatase (EC 3.6.1.1), encoded by Intestinimonas_butyriciproducens_SRB_521_5_I__.RAST.CDS.2693.

Lipoate metabolism
- ATP + Lipoate <=> lipoyl-AMP(1-) + Diphosphate in the cytoplasm. RE1944 (EC 2.3.1.65), encoded by Intestinimonas_butyriciproducens_SRB_521_5_I__.RAST.CDS.2989.

Selenoamino acid metabolism
- ATP + Water + Selenide => AMP + hydrogenphosphate + Selenophosphate in the cytoplasm. Selenophosphate Synthase (EC 2.7.9.3), encoded by Intestinimonas_butyriciproducens_SRB_521_5_I__.RAST.CDS.1670.

Naphthalene degradation
- Naphthyl-2-methyl-succinic acid + Succinyl-CoA <=> Naphthyl-2-methyl-succinyl-CoA + Succinate in the cytoplasm. Acetyl-CoA:acetoacetyl-CoA transferase, alpha subunit (EC 2.8.3.8) (EC 2.8.3.-), encoded by unknown gene and (Intestinimonas_butyriciproducens_SRB_521_5_I__.RAST.CDS.2615 or Intestinimonas_butyriciproducens_SRB_521_5_I__.RAST.CDS.2014).

Lipopolysaccharide biosynthesis
- dTDP-4-dehydro-6-deoxy-L-mannose(2-) + proton + Nicotinamide adenine dinucleotide phosphate - reduced <=> dTDP-L-rhamnose + Nicotinamide adenine dinucleotide phosphate in the cytoplasm. dTDP-4-dehydrorhamnose reductase, reversible (EC 1.1.1.133), encoded by Intestinimonas_butyriciproducens_SRB_521_5_I__.RAST.CDS.1300.

Thiamine metabolism
- ATP + L-cysteine + 1-deoxy-D-xylulose 5-phosphate + L-tyrosine => 4-Hydroxy-benzyl alcohol + 4-Methyl-5-(2-phosphoethyl)-thiazole + L-alanine + AMP + Carbon dioxide + Water + proton + Diphosphate in the cytoplasm. thiazole phosphate synthesis, encoded by unknown genes and (Intestinimonas_butyriciproducens_SRB_521_5_I__.RAST.CDS.2490 or Intestinimonas_butyriciproducens_SRB_521_5_I__.RAST.CDS.2824 or Intestinimonas_butyriciproducens_SRB_521_5_I__.RAST.CDS.1799 or Intestinimonas_butyriciproducens_SRB_521_5_I__.RAST.CDS.2906) and unknown gene.
- ATP + Thiamin => AMP + proton + Thiamine diphosphate in the cytoplasm. Thiamin Pyrophosphokinase (Ec 2.7.6.2), encoded by Intestinimonas_butyriciproducens_SRB_521_5_I__.RAST.CDS.1019.

Sulfur metabolism
- proton + Nicotinamide adenine dinucleotide phosphate - reduced + Oxidized thioredoxin <=> Nicotinamide adenine dinucleotide phosphate + Reduced thioredoxin in the cytoplasm. Thioredoxin reductase (EC 1.8.1.9), encoded by Intestinimonas_butyriciproducens_SRB_521_5_I__.RAST.CDS.2420 or Intestinimonas_butyriciproducens_SRB_521_5_I__.RAST.CDS.2267.